A KEGG organism pathway
Organism: Staphylococcus caprae (Prokaryotes > Bacteria > Bacilli > Staphylococcus)
Derived from the reference map by orthology, which does not show that the pathway is active here.

[Reactions]
2-Hydroxy-2,4-pentadienoate => 4-Hydroxy-2-oxopentanoate. 2-Hydroxy-2,4-pentadienoate + H2O <=> 4-Hydroxy-2-oxopentanoate (R02601, EC 4.2.1.80). Catalysed by 2-keto-4-pentenoate hydratase: DWB96_12555.
Phenylpyruvate <=> L-Phenylalanine. L-Phenylalanine + 2-Oxoglutarate <=> Phenylpyruvate + L-Glutamate (R00694, EC 2.6.1.9). Catalysed by histidinol-phosphate aminotransferase: DWB96_00850, hisC (DWB96_10610).
D-Phenylalanine <=> Phenylpyruvate. D-Phenylalanine + 2-Oxoglutarate <=> Phenylpyruvate + D-Glutamate (R01582, EC 2.6.1.21). Catalysed by D-alanine transaminase: dat (DWB96_05640).
Phenylethyl alcohol <=> Phenylacetaldehyde. Phenylethyl alcohol + NAD+ <=> Phenylacetaldehyde + NADH + H+ (R02611, EC 1.1.1.90). Catalysed by aryl-alcohol dehydrogenase: DWB96_00485.

The pathway described above: Phenylalanine metabolism - Staphylococcus caprae
KEGG pathway scar00360
Class: Metabolism > Amino acid metabolism
